One subsystem of EMBL GEMs Colwellia marinimaniae MTCD1, a genome-scale metabolic model of Colwellia marinimaniae MTCD1: 117 reactions and 49 genes.
The model file names no subsystems; reactions are grouped by the subsystem or pathway that their identifiers have in BiGG, VMH, KEGG or MetaCyc, so a group may be only a fragment of its pathway.

- Acetoacetyl-ACP + H+ + NADPH <-> (3R)-3-Hydroxyacyl-[acyl-carrier protein] + NADP+ in the cytosol. 3-oxoacyl-[acyl-carrier-protein] reductase (n-C4:0) (EC 1.1.1.100), encoded by WP_057180430.1 or WP_057181127.1.
- (3R)-3-Hydroxyacyl-[acyl-carrier protein] -> But-2-enoyl-[acyl-carrier protein] + H2O in the cytosol. 3-hydroxyacyl-[acyl-carrier-protein] dehydratase (n-C4:0) (EC 4.2.1.58), encoded by WP_057180291.1 or WP_057180527.1.
- But-2-enoyl-[acyl-carrier protein] + H+ + NADPH -> Butyryl-ACP (n-C4:0ACP) + NADP+ in the cytosol. Enoyl-[acyl-carrier-protein] reductase (NADPH) (n-C4:0) (EC 2.3.1.86), no gene assigned.
- Butyryl-ACP (n-C4:0ACP) + H+ + Malonyl-[acyl-carrier protein] -> 3-Oxohexanoyl-[acyl-carrier protein] + Acyl carrier protein + CO2 in the cytosol. 3-oxoacyl-[acyl-carrier-protein] synthase (n-C6:0) (EC 2.3.1.86), encoded by WP_057181126.1 or WP_057181771.1 or WP_088568897.1.
- 3-Oxohexanoyl-[acyl-carrier protein] + H+ + NADPH <-> (R)-3-Hydroxyhexanoyl-[acyl-carrier protein] + NADP+ in the cytosol. 3-oxoacyl-[acyl-carrier-protein] reductase (n-C6:0) (EC 2.3.1.86), encoded by WP_057180430.1 or WP_057181127.1.
- (R)-3-Hydroxyhexanoyl-[acyl-carrier protein] -> H2O + Trans-Hex-2-enoyl-[acyl-carrier protein] in the cytosol. 3-hydroxyacyl-[acyl-carrier-protein] dehydratase (n-C6:0) (EC 4.2.1.59), encoded by WP_057180291.1 or WP_057180527.1.
- H+ + NADH + Trans-Hex-2-enoyl-[acyl-carrier protein] -> Hexanoyl-ACP (n-C6:0ACP) + NAD+ in the cytosol. Enoyl-[acyl-carrier-protein] reductase (NADH) (n-C6:0) (EC 2.3.1.-), no gene assigned.
- H+ + Hexanoyl-ACP (n-C6:0ACP) + Malonyl-[acyl-carrier protein] -> 3-Oxooctanoyl-[acyl-carrier protein] + Acyl carrier protein + CO2 in the cytosol. 3-oxoacyl-[acyl-carrier-protein] synthase (n-C8:0) (EC 2.3.1.86), encoded by WP_057181126.1 or WP_057181771.1 or WP_088568897.1.
- 3-Oxooctanoyl-[acyl-carrier protein] + H+ + NADPH <-> (R)-3-Hydroxyoctanoyl-[acyl-carrier protein] + NADP+ in the cytosol. 3-oxoacyl-[acyl-carrier-protein] reductase (n-C8:0) (EC 2.3.1.86), encoded by WP_057180430.1 or WP_057181127.1.
- (R)-3-Hydroxyoctanoyl-[acyl-carrier protein] -> H2O + Trans-Oct-2-enoyl-[acyl-carrier protein] in the cytosol. 3-hydroxyacyl-[acyl-carrier-protein] dehydratase (n-C8:0) (EC 4.2.1.59), encoded by WP_057180291.1 or WP_057180527.1.
- H+ + NADPH + Trans-Oct-2-enoyl-[acyl-carrier protein] -> NADP+ + Octanoyl-ACP (n-C8:0ACP) in the cytosol. Enoyl-[acyl-carrier-protein] reductase (NADPH) (n-C8:0) (EC 2.3.1.86), no gene assigned.
- H+ + Malonyl-[acyl-carrier protein] + Octanoyl-ACP (n-C8:0ACP) -> 3-Oxodecanoyl-[acyl-carrier protein] + Acyl carrier protein + CO2 in the cytosol. 3-oxoacyl-[acyl-carrier-protein] synthase (n-C10:0) (EC 2.3.1.86), encoded by WP_057181126.1 or WP_057181771.1 or WP_088568897.1.
- 3-Oxodecanoyl-[acyl-carrier protein] + H+ + NADPH <-> (R)-3-Hydroxydecanoyl-[acyl-carrier protein] + NADP+ in the cytosol. 3-oxoacyl-[acyl-carrier-protein] reductase (n-C10:0) (EC 2.3.1.86), encoded by WP_057180430.1 or WP_057181127.1.
- (R)-3-Hydroxydecanoyl-[acyl-carrier protein] -> H2O + Trans-Dec-2-enoyl-[acyl-carrier protein] in the cytosol. 3-hydroxyacyl-[acyl-carrier-protein] dehydratase (n-C10:0) (EC 4.2.1.59), encoded by WP_057180291.1 or WP_057180527.1.
- Trans-Dec-2-enoyl-[acyl-carrier protein] <-> Cis-dec-3-enoyl-[acyl-carrier protein] (n-C10:1) in the cytosol. Trans-2-decenoyl-ACP isomerase, encoded by WP_057180527.1.
- Cis-dec-3-enoyl-[acyl-carrier protein] (n-C10:1) + H+ + Malonyl-[acyl-carrier protein] -> 3-oxo-cis-dodec-5-enoyl-[acyl-carrier protein] + Acyl carrier protein + CO2 in the cytosol. 3-oxoacyl-[acyl-carrier-protein] synthase (n-C12:1) (EC 2.3.1.41), encoded by WP_057181771.1 or WP_088568897.1.
- 3-oxo-cis-dodec-5-enoyl-[acyl-carrier protein] + H+ + NADPH -> (R)-3-hydroxy-cis-dodec-5-enoyl-[acyl-carrier protein] + NADP+ in the cytosol. 3-oxoacyl-[acyl-carrier-protein] reductase (n-C12:1) (EC 1.1.1.100), encoded by WP_057180430.1 or WP_057181127.1.
- (R)-3-hydroxy-cis-dodec-5-enoyl-[acyl-carrier protein] -> H2O + Trans-3-cis-5-dodecenoyl-[acyl-carrier protein] in the cytosol. 3-hydroxyacyl-[acyl-carrier-protein] dehydratase (n-C12:1) (EC 4.2.1.61), encoded by WP_057180291.1 or WP_057180527.1.
- H+ + NADPH + Trans-3-cis-5-dodecenoyl-[acyl-carrier protein] -> Cis-dodec-5-enoyl-[acyl-carrier protein] (n-C12:1) + NADP+ in the cytosol. Enoyl-[acyl-carrier-protein] reductase (NADPH) (n-C12:1) (EC 1.3.1.10), no gene assigned.
- Cis-dodec-5-enoyl-[acyl-carrier protein] (n-C12:1) + H+ + Malonyl-[acyl-carrier protein] -> 3-oxo-cis-myristol-7-eoyl-[acyl-carrier protein] + Acyl carrier protein + CO2 in the cytosol. 3-oxoacyl-[acyl-carrier-protein] synthase (n-C14:1) (EC 2.3.1.41), encoded by WP_057181771.1 or WP_088568897.1.
- 3-oxo-cis-myristol-7-eoyl-[acyl-carrier protein] + H+ + NADPH -> (R)-3-hydroxy-cis-myristol-7-eoyl-[acyl-carrier protein] + NADP+ in the cytosol. 3-oxoacyl-[acyl-carrier-protein] reductase (n-C14:1) (EC 1.1.1.100), encoded by WP_057180430.1 or WP_057181127.1.
- (R)-3-hydroxy-cis-myristol-7-eoyl-[acyl-carrier protein] -> H2O + Trans-3-cis-7-myristoleoyl-[acyl-carrier protein] in the cytosol. 3-hydroxyacyl-[acyl-carrier-protein] dehydratase (n-C14:1) (EC 4.2.1.61), encoded by WP_057180291.1 or WP_057180527.1.
- H+ + NADPH + Trans-3-cis-7-myristoleoyl-[acyl-carrier protein] -> NADP+ + Cis-tetradec-7-enoyl-[acyl-carrier protein] (n-C14:1) in the cytosol. Enoyl-[acyl-carrier-protein] reductase (NADPH) (n-C14:1) (EC 1.3.1.10), no gene assigned.
- H+ + Malonyl-[acyl-carrier protein] + Cis-tetradec-7-enoyl-[acyl-carrier protein] (n-C14:1) -> 3-oxo-cis-palm-9-eoyl-[acyl-carrier protein] + Acyl carrier protein + CO2 in the cytosol. 3-oxoacyl-[acyl-carrier-protein] synthase (n-C16:1) (EC 2.3.1.41), encoded by WP_057181771.1 or WP_088568897.1.
- 3-oxo-cis-palm-9-eoyl-[acyl-carrier protein] + H+ + NADPH -> (R)-3-hydroxy-cis-palm-9-eoyl-[acyl-carrier protein] + NADP+ in the cytosol. 3-oxoacyl-[acyl-carrier-protein] reductase (n-C16:1) (EC 1.1.1.100), encoded by WP_057180430.1 or WP_057181127.1.
- (R)-3-hydroxy-cis-palm-9-eoyl-[acyl-carrier protein] -> H2O + Trans-3-cis-9-palmitoleoyl-[acyl-carrier protein] in the cytosol. 3-hydroxyacyl-[acyl-carrier-protein] dehydratase (n-C16:1) (EC 4.2.1.61), encoded by WP_057180291.1 or WP_057180527.1.
- H+ + NADPH + Trans-3-cis-9-palmitoleoyl-[acyl-carrier protein] -> Cis-hexadec-9-enoyl-[acyl-carrier protein] (n-C16:1) + NADP+ in the cytosol. Enoyl-[acyl-carrier-protein] reductase (NADPH) (n-C16:1) (EC 1.3.1.10), no gene assigned.
- H+ + Cis-hexadec-9-enoyl-[acyl-carrier protein] (n-C16:1) + Malonyl-[acyl-carrier protein] -> 3-oxo-cis-vacc-11-enoyl-[acyl-carrier protein] + Acyl carrier protein + CO2 in the cytosol. 3-oxoacyl-[acyl-carrier-protein] synthase (n-C18:1) (EC 2.3.1.179), encoded by WP_057181126.1 or WP_057181771.1 or WP_088568897.1.
- 3-oxo-cis-vacc-11-enoyl-[acyl-carrier protein] + H+ + NADPH -> (R)-3-hydroxy-cis-vacc-11-enoyl-[acyl-carrier protein] + NADP+ in the cytosol. 3-oxoacyl-[acyl-carrier-protein] reductase (n-C18:1) (EC 1.1.1.100), encoded by WP_057180430.1 or WP_057181127.1.
- (R)-3-hydroxy-cis-vacc-11-enoyl-[acyl-carrier protein] -> H2O + Trans-3-cis-11-vacceoyl-[acyl-carrier protein] in the cytosol. 3-hydroxyacyl-[acyl-carrier-protein] dehydratase (n-C18:1) (EC 4.2.1.61), encoded by WP_057180291.1 or WP_057180527.1.
- H+ + NADH + Trans-3-cis-11-vacceoyl-[acyl-carrier protein] -> NAD+ + Cis-octadec-11-enoyl-[acyl-carrier protein] (n-C18:1) in the cytosol. Enoyl-[acyl-carrier-protein] reductase (NADH) (n-C18:1) (EC 1.3.1.9), no gene assigned.
- Acyl carrier protein + ATP + Tetradecenoate (n-C14:1) -> AMP + Diphosphate + Cis-tetradec-7-enoyl-[acyl-carrier protein] (n-C14:1) in the cytosol. Acyl-[acyl-carrier-protein] synthetase  (n-C14:1) (EC 6.2.1.20), no gene assigned.
- H2O + Cis-tetradec-7-enoyl-[acyl-carrier protein] (n-C14:1) -> Acyl carrier protein + H+ + Tetradecenoate (n-C14:1) in the cytosol. Fatty-acyl-ACP hydrolase (EC 3.1.2.14), encoded by WP_057180127.1.
- Acyl carrier protein + ATP + Octadecenoate (n-C18:1) -> AMP + Cis-octadec-11-enoyl-[acyl-carrier protein] (n-C18:1) + Diphosphate in the cytosol. Acyl-[acyl-carrier-protein] synthetase  (n-C18:1), no gene assigned.
- Acyl carrier protein + ATP + Octadecanoate (n-C18:0) -> AMP + Octadecanoyl-ACP (n-C18:0ACP) + Diphosphate in the cytosol. Acyl-[acyl-carrier-protein] synthetase  (n-C18:0) (EC 6.2.1.20), no gene assigned.
- Acyl carrier protein + ATP + Dodecanoate (n-C12:0) -> AMP + Dodecanoyl-ACP (n-C12:0ACP) + Diphosphate in the cytosol. Acyl-[acyl-carrier-protein] synthetase  (n-C12:0) (EC 6.2.1.), no gene assigned.
- Dodecanoyl-ACP (n-C12:0ACP) + H+ + Malonyl-[acyl-carrier protein] -> 3-Oxotetradecanoyl-[acyl-carrier protein] + Acyl carrier protein + CO2 in the cytosol. 3-oxoacyl-[acyl-carrier-protein] synthase (n-C14:0) (EC 2.3.1.86), encoded by WP_057181126.1 or WP_057181771.1 or WP_088568897.1.
- 3-Oxotetradecanoyl-[acyl-carrier protein] + H+ + NADPH <-> (R)-3-Hydroxytetradecanoyl-[acyl-carrier protein] + NADP+ in the cytosol. 3-oxoacyl-[acyl-carrier-protein] reductase (n-C14:0) (EC 2.3.1.86), encoded by WP_057180430.1 or WP_057181127.1.
- (R)-3-Hydroxytetradecanoyl-[acyl-carrier protein] -> H2O + Trans-Tetradec-2-enoyl-[acyl-carrier protein] in the cytosol. 3-hydroxyacyl-[acyl-carrier-protein] dehydratase (n-C14:0) (EC 4.2.1.59), encoded by WP_057180291.1 or WP_057180527.1.
- H+ + NADPH + Trans-Tetradec-2-enoyl-[acyl-carrier protein] -> Myristoyl-ACP (n-C14:0ACP) + NADP+ in the cytosol. Enoyl-[acyl-carrier-protein] reductase (NADPH) (n-C14:0) (EC 2.3.1.86), no gene assigned.
- H+ + Malonyl-[acyl-carrier protein] + Myristoyl-ACP (n-C14:0ACP) -> 3-Oxohexadecanoyl-[acyl-carrier protein] + Acyl carrier protein + CO2 in the cytosol. 3-oxoacyl-[acyl-carrier-protein] synthase (n-C16:0) (EC 2.3.1.86), encoded by WP_057181126.1 or WP_057181771.1 or WP_088568897.1.
- 3-Oxohexadecanoyl-[acyl-carrier protein] + H+ + NADPH <-> R-3-hydroxypalmitoyl-[acyl-carrier protein] + NADP+ in the cytosol. 3-oxoacyl-[acyl-carrier-protein] reductase (n-C16:0) (EC 2.3.1.86), encoded by WP_057180430.1 or WP_057181127.1.
- R-3-hydroxypalmitoyl-[acyl-carrier protein] -> H2O + Trans-Hexadec-2-enoyl-[acyl-carrier protein] in the cytosol. 3-hydroxyacyl-[acyl-carrier-protein] dehydratase (n-C16:0) (EC 4.2.1.59), encoded by WP_057180291.1 or WP_057180527.1.
- H+ + NADPH + Trans-Hexadec-2-enoyl-[acyl-carrier protein] -> NADP+ + Palmitoyl-ACP (n-C16:0ACP) in the cytosol. Enoyl-[acyl-carrier-protein] reductase (NADPH) (n-C16:0) (EC 1.3.1.10), no gene assigned.
- H+ + Malonyl-[acyl-carrier protein] + Palmitoyl-ACP (n-C16:0ACP) -> 3-Oxooctadecanoyl-[acyl-carrier protein] + Acyl carrier protein + CO2 in the cytosol. 3-oxoacyl-[acyl-carrier-protein] synthase (n-C18:0) (EC 2.3.1.41), encoded by WP_057181126.1 or WP_057181771.1 or WP_088568897.1.
- 3-Oxooctadecanoyl-[acyl-carrier protein] + H+ + NADPH <-> (R)-3-Hydroxyoctadecanoyl-[acyl-carrier protein] + NADP+ in the cytosol. 3-oxoacyl-[acyl-carrier-protein] reductase (n-C18:0) (EC 1.1.1.100), encoded by WP_057180430.1 or WP_057181127.1.
- (R)-3-Hydroxyoctadecanoyl-[acyl-carrier protein] -> H2O + Trans-octadec-2-enoyl-[acyl-carrier protein] in the cytosol. 3-hydroxyacyl-[acyl-carrier-protein] dehydratase (n-C18:0) (EC 4.2.1.61), encoded by WP_057180291.1 or WP_057180527.1.
- H+ + NADPH + Trans-octadec-2-enoyl-[acyl-carrier protein] -> NADP+ + Octadecanoyl-ACP (n-C18:0ACP) in the cytosol. Enoyl-[acyl-carrier-protein] reductase (NADPH) (n-C18:0) (EC 1.3.1.10), no gene assigned.
- Acyl carrier protein + ATP + Decanoate (n-C10:0) -> AMP + Decanoyl-ACP (n-C10:0ACP) + Diphosphate in the cytosol. Acyl-[acyl-carrier-protein] synthetase  (n-C10:0) (EC 6.2.1.20), no gene assigned.
- Decanoyl-ACP (n-C10:0ACP) + H+ + Malonyl-[acyl-carrier protein] -> 3-Oxododecanoyl-[acyl-carrier protein] + Acyl carrier protein + CO2 in the cytosol. 3-oxoacyl-[acyl-carrier-protein] synthase (n-C12:0) (EC 2.3.1.86), encoded by WP_057181126.1 or WP_057181771.1 or WP_088568897.1.
- 3-Oxododecanoyl-[acyl-carrier protein] + H+ + NADPH <-> (R)-3-Hydroxydodecanoyl-[acyl-carrier protein] + NADP+ in the cytosol. 3-oxoacyl-[acyl-carrier-protein] reductase (n-C12:0) (EC 2.3.1.86), encoded by WP_057180430.1 or WP_057181127.1.
- (R)-3-Hydroxydodecanoyl-[acyl-carrier protein] -> H2O + Trans-Dodec-2-enoyl-[acyl-carrier protein] in the cytosol. 3-hydroxyacyl-[acyl-carrier-protein] dehydratase (n-C12:0) (EC 4.2.1.59), encoded by WP_057180291.1 or WP_057180527.1.
- H+ + NADPH + Trans-Dodec-2-enoyl-[acyl-carrier protein] -> Dodecanoyl-ACP (n-C12:0ACP) + NADP+ in the cytosol. Enoyl-[acyl-carrier-protein] reductase (NADPH) (n-C12:0) (EC 2.3.1.86), no gene assigned.
- Dodecanoyl-ACP (n-C12:0ACP) + H2O -> Acyl carrier protein + Dodecanoate (n-C12:0) + H+ in the cytosol. Fatty-acyl-ACP hydrolase (EC 3.1.2.21), encoded by WP_057180127.1.
- Acyl carrier protein + ATP + Octanoate (n-C8:0) -> AMP + Octanoyl-ACP (n-C8:0ACP) + Diphosphate in the cytosol. Acyl-[acyl-carrier-protein] synthetase  (n-C8:0) (EC 6.2.1.), no gene assigned.
- H2O + Octanoyl-ACP (n-C8:0ACP) -> Acyl carrier protein + H+ + Octanoate (n-C8:0) in the cytosol. Fatty-acyl-ACP hydrolase (EC 3.1.2.21), encoded by WP_057180127.1.
- Decanoyl-ACP (n-C10:0ACP) + H2O -> Acyl carrier protein + Decanoate (n-C10:0) + H+ in the cytosol. Fatty-acyl-ACP hydrolase (EC 3.1.2.21), encoded by WP_057180127.1.
- H2O + Palmitoyl-ACP (n-C16:0ACP) -> Acyl carrier protein + H+ + Hexadecanoate (n-C16:0) in the cytosol. Fatty-acyl-ACP hydrolase (EC 3.1.2.14), encoded by WP_057180127.1.
- H2O + Myristoyl-ACP (n-C14:0ACP) -> Acyl carrier protein + H+ + Tetradecanoate (n-C14:0) in the cytosol. Fatty-acyl-ACP hydrolase (EC 3.1.2.14), encoded by WP_057180127.1.
- H2O + Cis-hexadec-9-enoyl-[acyl-carrier protein] (n-C16:1) -> Acyl carrier protein + H+ + Hexadecenoate (n-C16:1) in the cytosol. Fatty-acyl-ACP hydrolase (EC 3.1.2.14), encoded by WP_057180127.1.
- 2 D-Alanine + ATP <-> ADP + D-Alanyl-D-alanine + H+ + Phosphate in the cytosol. D-alanine-D-alanine ligase (reversible) (EC 6.3.2.4), encoded by WP_057181021.1 or WP_088568890.1.
- D-Alanyl-D-alanine + ATP + UDP-N-acetylmuramoyl-L-alanyl-D-gamma-glutamyl-meso-2,6-diaminopimelate -> ADP + H+ + Phosphate + UDP-N-acetylmuramoyl-L-alanyl-D-glutamyl-meso-2,6-diaminopimeloyl-D-alanyl-D-alanine in the cytosol. UDP-N-acetylmuramoyl-L-alanyl-D-glutamyl-meso-2,6-diaminopimeloyl-D-alanyl-D-alanine synthetase (EC 6.3.2.10), encoded by WP_057182503.1.
- Undecaprenyl phosphate + UDP-N-acetylmuramoyl-L-alanyl-D-glutamyl-meso-2,6-diaminopimeloyl-D-alanyl-D-alanine -> Undecaprenyl-diphospho-N-acetylmuramoyl-L-alanyl-D-glutamyl-meso-2,6-diaminopimeloyl-D-alanyl-D-alanine + UMP in the cytosol. Phospho-N-acetylmuramoyl-pentapeptide-transferase (meso-2,6-diaminopimelate) (EC 2.7.8.13), encoded by WP_057182501.1.
- UDP-N-acetyl-D-glucosamine + Undecaprenyl-diphospho-N-acetylmuramoyl-L-alanyl-D-glutamyl-meso-2,6-diaminopimeloyl-D-alanyl-D-alanine -> H+ + Undecaprenyl-diphospho-N-acetylmuramoyl-(N-acetylglucosamine)-L-ala-D-glu-meso-2,6-diaminopimeloyl-D-ala-D-ala + UDP in the cytosol. UDP-N-acetylglucosamine-N-acetylmuramyl-(pentapeptide)pyrophosphoryl-undecaprenol N-acetylglucosamine transferase (EC 2.4.1.227), encoded by WP_057182495.1.
- ATP [cytosol] + CoA [cytosol] + Decanoate (n-C10:0) [periplasm] + H+ [periplasm] -> AMP [cytosol] + Decanoyl-CoA (n-C10:0CoA) [cytosol] + H+ [cytosol] + Diphosphate [cytosol]. Fatty-acid-CoA ligase (decanoate transport via vectoral Co-A coupling), encoded by WP_057180040.1 or WP_057181218.1 or WP_057181226.1.
- Decanoyl-CoA (n-C10:0CoA) + H2O -> CoA + Decanoate (n-C10:0) + H+ in the cytosol. Fatty-acid-CoA thioesterase (decanoate) (EC 3.1.2.2), encoded by WP_057183102.1.
- ATP [cytosol] + CoA [cytosol] + Dodecanoate (n-C12:0) [periplasm] + H+ [periplasm] -> AMP [cytosol] + Dodecanoyl-CoA (n-C12:0CoA) [cytosol] + H+ [cytosol] + Diphosphate [cytosol]. Fatty-acid-CoA ligase (dodecanoate transport via vectoral Co-A coupling), encoded by WP_057180040.1 or WP_057181218.1 or WP_057181226.1.
- Dodecanoyl-CoA (n-C12:0CoA) + H2O -> CoA + Dodecanoate (n-C12:0) + H+ in the cytosol. Fatty-acid-CoA thioesterase (dodecanoate) (EC 3.1.2.2), encoded by WP_057183102.1.
- ATP [cytosol] + CoA [cytosol] + H+ [periplasm] + Tetradecanoate (n-C14:0) [periplasm] -> AMP [cytosol] + H+ [cytosol] + Diphosphate [cytosol] + Tetradecanoyl-CoA (n-C14:0CoA) [cytosol]. Fatty-acid-CoA ligase (tetradecanoate transport via vectoral Co-A coupling), encoded by WP_057180040.1 or WP_057181218.1 or WP_057181226.1.
- H2O + Tetradecanoyl-CoA (n-C14:0CoA) -> CoA + H+ + Tetradecanoate (n-C14:0) in the cytosol. Fatty-acid-CoA thioesterase (tetradecanoate) (EC 3.1.2.2), encoded by WP_057179471.1 or WP_057183102.1.
- ATP [cytosol] + CoA [cytosol] + H+ [periplasm] + Tetradecenoate (n-C14:1) [periplasm] -> AMP [cytosol] + H+ [cytosol] + Diphosphate [cytosol] + Tetradecenoyl-CoA (n-C14:1CoA) [cytosol]. Fatty-acid-CoA ligase (tetradecenoate transport via vectoral Co-A coupling), encoded by WP_057180040.1 or WP_057181218.1 or WP_057181226.1.
- H2O + Tetradecenoyl-CoA (n-C14:1CoA) -> CoA + H+ + Tetradecenoate (n-C14:1) in the cytosol. Fatty-acid-CoA thioesterase (tetradecenoate), encoded by WP_057183102.1.
- ATP [cytosol] + CoA [cytosol] + H+ [periplasm] + Hexadecanoate (n-C16:0) [periplasm] -> AMP [cytosol] + H+ [cytosol] + Palmitoyl-CoA (n-C16:0CoA) [cytosol] + Diphosphate [cytosol]. Fatty-acid-CoA ligase (hexadecanoate transport via vectoral Co-A coupling), encoded by WP_057180040.1 or WP_057181218.1 or WP_057181226.1.
- H2O + Palmitoyl-CoA (n-C16:0CoA) -> CoA + H+ + Hexadecanoate (n-C16:0) in the cytosol. Fatty-acid-CoA thioesterase (hexadecanoate) (EC 3.1.2.22), encoded by WP_057179471.1 or WP_057183102.1.
- ATP [cytosol] + CoA [cytosol] + H+ [periplasm] + Hexadecenoate (n-C16:1) [periplasm] -> AMP [cytosol] + H+ [cytosol] + Hexadecenoyl-CoA (n-C16:1CoA) [cytosol] + Diphosphate [cytosol]. Fatty-acid-CoA ligase (hexadecenoate transport via vectoral Co-A coupling), encoded by WP_057180040.1 or WP_057181218.1 or WP_057181226.1.
- H2O + Hexadecenoyl-CoA (n-C16:1CoA) -> CoA + H+ + Hexadecenoate (n-C16:1) in the cytosol. Fatty-acid-CoA thioesterase (hexadecenoate), encoded by WP_057179471.1 or WP_057183102.1.
- ATP [cytosol] + CoA [cytosol] + H+ [periplasm] + Octadecanoate (n-C18:0) [periplasm] -> AMP [cytosol] + H+ [cytosol] + Diphosphate [cytosol] + Stearoyl-CoA (n-C18:0CoA) [cytosol]. Fatty-acid-CoA ligase (octadecanoate transport via vectoral Co-A coupling), encoded by WP_057180040.1 or WP_057181218.1 or WP_057181226.1.
- H2O + Stearoyl-CoA (n-C18:0CoA) -> CoA + H+ + Octadecanoate (n-C18:0) in the cytosol. Fatty-acid-CoA thioesterase (octadecanoate) (EC 3.1.2.2), encoded by WP_057183102.1.
- ATP [cytosol] + CoA [cytosol] + H+ [periplasm] + Octadecenoate (n-C18:1) [periplasm] -> AMP [cytosol] + H+ [cytosol] + Octadecenoyl-CoA (n-C18:1CoA) [cytosol] + Diphosphate [cytosol]. Fatty-acid-CoA ligase (octadecenoate transport via vectoral Co-A coupling), encoded by WP_057180040.1 or WP_057181218.1 or WP_057181226.1.
- H2O + Octadecenoyl-CoA (n-C18:1CoA) -> CoA + H+ + Octadecenoate (n-C18:1) in the cytosol. Fatty-acid-CoA thioesterase (octadecenoate), encoded by WP_057183102.1.
- ATP [cytosol] + CoA [cytosol] + H+ [periplasm] + Hexanoate (n-C6:0) [periplasm] -> AMP [cytosol] + H+ [cytosol] + Hexanoyl-CoA (n-C6:0CoA) [cytosol] + Diphosphate [cytosol]. Fatty-acid-CoA ligase (hexanoate transport via vectoral Co-A coupling), encoded by WP_057180040.1 or WP_057181218.1 or WP_057181226.1.
- H2O + Hexanoyl-CoA (n-C6:0CoA) -> CoA + H+ + Hexanoate (n-C6:0) in the cytosol. Fatty-acid-CoA thioesterase (hexanoate), encoded by WP_057183102.1.
- ATP [cytosol] + CoA [cytosol] + H+ [periplasm] + Octanoate (n-C8:0) [periplasm] -> AMP [cytosol] + H+ [cytosol] + Octanoyl-CoA (n-C8:0CoA) [cytosol] + Diphosphate [cytosol]. Fatty-acid-CoA ligase (octanoate transport via vectoral Co-A coupling), encoded by WP_057180040.1 or WP_057181218.1 or WP_057181226.1.
- H2O + Octanoyl-CoA (n-C8:0CoA) -> CoA + H+ + Octanoate (n-C8:0) in the cytosol. Fatty-acid-CoA thioesterase (octanoate), encoded by WP_057183102.1.
- Acetyl-CoA + D-Glucosamine 1-phosphate -> N-Acetyl-D-glucosamine 1-phosphate + CoA + H+ in the cytosol. Glucosamine-1-phosphate N-acetyltransferase (EC 2.3.1.157), encoded by WP_057183341.1.
- N-Acetyl-D-glucosamine 1-phosphate + H+ + UTP -> Diphosphate + UDP-N-acetyl-D-glucosamine in the cytosol. UDP-N-acetylglucosamine diphosphorylase (EC 2.7.7.23), encoded by WP_057183341.1.
- UDP-N-acetyl-D-glucosamine + Undecaprenyl phosphate -> UMP + Undecaprenyl diphospho N-acetyl-glucosamine in the cytosol. UDP-N-acetylglucosamine:undecaprenylphosphate N-acetylglucosamine -1-phosphate transferase, encoded by WP_057181279.1.
- UDP-N-acetyl-D-mannosaminouronate + Undecaprenyl diphospho N-acetyl-glucosamine -> H+ + UDP + Undecaprenyl-diphospho-N-acetylglucosamine-N-acetylmannosaminuronate in the cytosol. UDP-N-acetyl-D-mannosaminuronic acid transferase (EC 2.4.1.180), no gene assigned.
- DTDP-4-acetamido-4,6-dideoxy-D-galactose + Undecaprenyl-diphospho-N-acetylglucosamine-N-acetylmannosaminuronate -> DTDP + H+ + Undecaprenyl-diphospho N-acetylglucosamine-N-acetylmannosaminuronate-N-acetamido-4,6-dideoxy-D-galactose in the cytosol. DTDP-N-4-acetamido-4,6-dideoxy-D-galactose transferase (EC 2.4.1.325), no gene assigned.
- UDP-N-acetyl-D-glucosamine <-> UDP-N-acetyl-D-mannosamine in the cytosol. UDP-N-acetylglucosamine 2-epimerase (EC 5.1.3.14), encoded by WP_057179386.1 or WP_057182065.1.
- H2O + 2 NAD+ + UDP-N-acetyl-D-mannosamine -> 3 H+ + 2 NADH + UDP-N-acetyl-D-mannosaminouronate in the cytosol. UDP-N-acetyl-D-mannosamine oxidoreductase (EC 1.1.1.336), encoded by WP_057179386.1 or WP_057181622.1.
- Phosphoenolpyruvate + UDP-N-acetyl-D-glucosamine -> Phosphate + UDP-N-acetyl-3-O-(1-carboxyvinyl)-D-glucosamine in the cytosol. UDP-N-acetylglucosamine 1-carboxyvinyltransferase (EC 2.5.1.7), encoded by WP_057182580.1.
- H+ + NADPH + UDP-N-acetyl-3-O-(1-carboxyvinyl)-D-glucosamine -> NADP+ + UDP-N-acetylmuramate in the cytosol. UDP-N-acetylenolpyruvoylglucosamine reductase (EC 1.3.1.98), encoded by WP_057183048.1.
- L-Alanine + ATP + UDP-N-acetylmuramate -> ADP + H+ + Phosphate + UDP-N-acetylmuramoyl-L-alanine in the cytosol. UDP-N-acetylmuramoyl-L-alanine synthetase (EC 6.3.2.8), encoded by WP_082606584.1.
- ATP + D-Glutamate + UDP-N-acetylmuramoyl-L-alanine -> ADP + H+ + Phosphate + UDP-N-acetylmuramoyl-L-alanyl-D-glutamate in the cytosol. UDP-N-acetylmuramoyl-L-alanyl-D-glutamate synthetase (EC 6.3.2.9), encoded by WP_057182499.1.
- Meso-2,6-Diaminoheptanedioate + ATP + UDP-N-acetylmuramoyl-L-alanyl-D-glutamate -> ADP + H+ + Phosphate + UDP-N-acetylmuramoyl-L-alanyl-D-gamma-glutamyl-meso-2,6-diaminopimelate in the cytosol. UDP-N-acetylmuramoyl-L-alanyl-D-glutamyl-meso-2,6-diaminopimelate synthetase (EC 6.3.2.13), encoded by WP_057182505.1.
- DTTP + D-Glucose 1-phosphate + H+ -> DTDPglucose + Diphosphate in the cytosol. Glucose-1-phosphate thymidylyltransferase (EC 2.7.7.24), encoded by WP_057181356.1 or WP_057183620.1.
- DTDPglucose -> DTDP-4-dehydro-6-deoxy-D-glucose + H2O in the cytosol. DTDPglucose 4,6-dehydratase (EC 4.2.1.46), encoded by WP_057181265.1 or WP_057183632.1.
- DTDP-4-dehydro-6-deoxy-D-glucose + L-Glutamate -> 2-Oxoglutarate + DTDP-4-amino-4,6-dideoxy-D-galactose in the cytosol. DTDP-4-amino-4,6-dideoxy-D-glucose transaminase (EC 2.6.1.59), no gene assigned.
- Acetyl-CoA + DTDP-4-amino-4,6-dideoxy-D-galactose -> CoA + DTDP-4-acetamido-4,6-dideoxy-D-galactose + H+ in the cytosol. DTDP-4-amino-4,6-dideoxy-D-glucose acetyltransferase (EC 2.3.1.210), no gene assigned.
- DTDP-4-dehydro-6-deoxy-D-glucose -> DTDP-4-dehydro-6-deoxy-L-mannose in the cytosol. DTDP-4-dehydrorhamnose 3,5-epimerase (EC 5.1.3.13), encoded by WP_057181266.1 or WP_057183622.1.
- DTDP-4-dehydro-6-deoxy-L-mannose + H+ + NADPH -> DTDP-L-rhamnose + NADP+ in the cytosol. DTDP-4-dehydrorhamnose reductase (EC 1.1.1.133), encoded by WP_057181264.1 or WP_057183628.1.
- D-Glucose 1-phosphate + H+ + UTP -> Diphosphate + UDPglucose in the cytosol. UTP-glucose-1-phosphate uridylyltransferase (irreversible) (EC 2.7.7.9), encoded by WP_057179555.1.
- H2O + 2 NAD+ + UDPglucose -> 3 H+ + 2 NADH + UDP-D-glucuronate in the cytosol. UDPglucose 6-dehydrogenase (EC 1.1.1.22), encoded by WP_057179553.1.
- D-Fructose 6-phosphate + L-Glutamine -> D-Glucosamine 6-phosphate + L-Glutamate in the cytosol. Glutamine-fructose-6-phosphate transaminase (EC 2.6.1.16), encoded by WP_057180472.1 or WP_057183337.1.
- D-Glucosamine 1-phosphate <-> D-Glucosamine 6-phosphate in the cytosol. Phosphoglucosamine mutase (EC 5.4.2.10), encoded by WP_057180318.1 or WP_057181487.1.
- D-Glutamate <-> L-Glutamate in the cytosol. Glutamate racemase (EC 5.1.1.3), encoded by WP_082606452.1.
- GDP + H+ + D-Mannose 1-phosphate -> GDP-D-mannose + Phosphate in the cytosol. Mannose-1-phosphate guanylyltransferase (GDP) (EC 2.7.7.22), encoded by WP_057181278.1 or WP_057183422.1.
- GDP-D-mannose + H2O -> GDP + H+ + D-Mannose in the cytosol. GDP-mannose mannosyl hydrolase, encoded by WP_057179538.1.
- H2O + 1D-myo-Inositol 1-phosphate -> Myo-Inositol + Phosphate in the cytosol. Myo-inositol 1-phosphatase (EC 3.1.3.25), encoded by WP_057179990.1.
- H2O + 0.02 Phosphatidylglycerol (Ecoli) -> H+ + 0.36 Hexadecanoate (n-C16:0) + 0.07 Hexadecenoate (n-C16:1) + 0.5 Octadecenoate (n-C18:1) + 0.02 Tetradecanoate (n-C14:0) + 0.05 Tetradecenoate (n-C14:1) + 0.02 Acyl-glycerophosphoglycerol (E.coli) in the cytosol. Phospholipase A (phosphatidylglycerol), no gene assigned.
- H2O + 0.02 Acyl-glycerophosphoglycerol (E.coli) -> Glycerophosphoglycerol + H+ + 0.36 Hexadecanoate (n-C16:0) + 0.07 Hexadecenoate (n-C16:1) + 0.5 Octadecenoate (n-C18:1) + 0.02 Tetradecanoate (n-C14:0) + 0.05 Tetradecenoate (n-C14:1) in the cytosol. Lysophospholipase L (acyl-glycerophosphoglycerol), encoded by WP_057182389.1.
- H2O + 0.02 Phosphatidylethanolamine (ecoli) -> H+ + 0.36 Hexadecanoate (n-C16:0) + 0.07 Hexadecenoate (n-C16:1) + 0.5 Octadecenoate (n-C18:1) + 0.02 Tetradecanoate (n-C14:0) + 0.05 Tetradecenoate (n-C14:1) + 0.02 Acyl-glycerophosphoethanolamine (E.coli) in the cytosol. Phosphlipase A (phosphatidylethanolamine), no gene assigned.
- H2O + 0.02 Acyl-glycerophosphoethanolamine (E.coli) -> Sn-Glycero-3-phosphoethanolamine + H+ + 0.36 Hexadecanoate (n-C16:0) + 0.07 Hexadecenoate (n-C16:1) + 0.5 Octadecenoate (n-C18:1) + 0.02 Tetradecanoate (n-C14:0) + 0.05 Tetradecenoate (n-C14:1) in the cytosol. Lysophospholipase L (acyl-glycerophosphoethanolamine), encoded by WP_057182389.1.
- H2O + Undecaprenyl diphosphate -> H+ + Phosphate + Undecaprenyl phosphate in the cytosol. Undecaprenyl-diphosphatase, encoded by WP_057182322.1.
- H2O + Undecaprenyl diphosphate -> H+ + Phosphate + Undecaprenyl phosphate in the extracellular space. Undecaprenyl-diphosphatase (periplasm), encoded by WP_057182322.1.
- H2O + Undecaprenyl diphosphate -> H+ + Phosphate + Undecaprenyl phosphate in the periplasm. Undecaprenyl-diphosphatase (periplasm), encoded by WP_057182322.1.

Genes: WP_057180291.1, WP_057180527.1, WP_057180430.1, WP_057181127.1, WP_057181126.1, WP_057181771.1, WP_088568897.1, WP_057181279.1, WP_057181021.1, WP_088568890.1, WP_057180127.1, WP_057183102.1, WP_057179471.1, WP_057180040.1, WP_057181218.1, WP_057181226.1, WP_057183341.1, WP_057181356.1, WP_057183620.1, WP_057179555.1, WP_057179538.1, WP_057180472.1, WP_057183337.1, WP_082606452.1, WP_057182389.1, WP_057181278.1, WP_057183422.1, WP_057179990.1, WP_057182501.1, WP_057180318.1, WP_057181487.1, WP_057181266.1, WP_057183622.1, WP_057181264.1, WP_057183628.1, WP_057181265.1, WP_057183632.1, WP_057182505.1, WP_057179386.1, WP_057181622.1, WP_057182065.1, WP_057182580.1, WP_057182495.1, WP_057182499.1, WP_082606584.1, WP_057183048.1, WP_057182322.1, WP_057179553.1, WP_057182503.1

Subsystem: Cell Envelope Biosynthesis